Hypericibacter-adhaerens (paromita98/RECONSTRUCTION-OF-GENOME-SCALE-METABOLIC-MODEL): tetrahydrofolate biosynthesis II
Organism: Hypericibacter adhaerens
4 reactions.

1. 10-Formyltetrahydrofolate:L-glutamate ligase (ADP-forming), EC 6.3.2.12
   ATP + L-Glutamate + 10-Formyltetrahydrofolate => Phosphate + H+ + ADP + 10-Formyl-THF-L-glutamate  (cytosol)
   MetaNetX MNXR107108

2. 2-amino-4-hydroxy-6-hydroxymethyl-7,8-dihydropteridine:4-aminobenzoate 2-amino-4-hydroxydihydropteridine-6-methenyltransferase, EC 2.5.1.15
   ABEE + 6-hydroxymethyl dihydropterin => H2O + Dihydropteroate  (cytosol)
   MetaNetX MNXR107926

3. 7,8-dihydropteroate:L-glutamate ligase (ADP-forming), EC 6.3.2.12
   ATP + L-Glutamate + Dihydropteroate => Phosphate + H+ + ADP + Dihydrofolate  (cytosol)
   MetaNetX MNXR97403

4. 2-amino-4-hydroxy-6-hydroxymethyl-7,8-dihydropteridine-diphosphate:4-aminobenzoate 2-amino-4-hydroxydihydropteridine-6-methenyltransferase, EC 2.5.1.15
   ABEE + 2-Amino-4-hydroxy-6-hydroxymethyl-7-8-dihydropteridinediphosphate => PPi + H+ + Dihydropteroate  (cytosol)
   MetaNetX MNXR97439